Integrated stress response (ISR) signaling pathway - Tsukamurella pulmonis
KEGG pathway tpul04156
Organism: Tsukamurella pulmonis (Prokaryotes > Bacteria > Actinomycetota > Tsukamurella)
Derived from the reference map by orthology, which does not show that the pathway is active here.
Class: Cellular Processes > Cell growth and death

Genes
  htpG (TPB0596_40390): chaperone protein HtpG [K04079]
  TPB0596_t00080: tRNA-Met [K14230]
  TPB0596_t00120: tRNA-Met [K14230]
  TPB0596_t00170: tRNA-Met [K14230]
  dnaK_1 (TPB0596_05090): chaperone protein DnaK [K04043]
  dnaK_2 (TPB0596_29380): molecular chaperone DnaK [K04043]
  groL (TPB0596_11110): 60 kDa chaperonin [K04077; EC 5.6.1.7]
  groL1 (TPB0596_40420): 60 kDa chaperonin 1 [K04077; EC 5.6.1.7]
